One subsystem of Hypericibacter-adhaerens (paromita98/RECONSTRUCTION-OF-GENOME-SCALE-METABOLIC-MODEL), a genome-scale metabolic model of Hypericibacter adhaerens: 8 reactions and 2 genes.

1. 1,2-Ethanediol:NAD+ oxidoreductase, EC 1.1.1.77
   NAD + 1,2-Ethanediol <=> H+ + NADH + Glycolaldehyde  (cytosol)

2. Propane-1,2-diol:NAD+ oxidoreductase, EC 1.1.1.77
   NAD + 1,2-Propanediol <=> H+ + NADH + L-Lactaldehyde  (cytosol)

3. (S)-Propane-1,2-diol:NAD+ oxidoreductase, EC 1.1.1.77
   NAD + (2S)-propane-1,2-diol <=> H+ + NADH + L-Lactaldehyde  (cytosol)

4. (R)-Propane-1,2-diol:NAD+ oxidoreductase, EC 1.1.1.77
   NAD + (R)-1,2-Propanediol <=> H+ + NADH + D-Lactaldehyde  (cytosol)

5. L-Rhamnofuranose:NAD+ 1-oxidoreductase, EC 1.1.1.173
   NAD + L-Rhamnofuranose <=> H+ + NADH + L-Rhamno-1,4-lactone  (cytosol)
   Genes: NZ_CP042582_1_4354513_4353545 or NZ_CP042582_1_5476135_5476893

6. L-rhamno-1,4-lactone lactonohydrolase, EC 3.1.1.65
   H2O + L-Rhamno-1,4-lactone <=> H+ + L-Rhamnonate  (cytosol)

7. L-fucose:NAD+ 1-oxidoreductase, EC 1.1.1.173
   NAD + L-Fucose <=> H+ + NADH + L-Fucono-1,5-lactone  (cytosol)
   Genes: NZ_CP042582_1_4354513_4353545 or NZ_CP042582_1_5476135_5476893

8. L-fuconolactone hydrolase, EC 3.1.1.65
   H2O + L-Fucono-1,5-lactone => H+ + L-Fuconate  (cytosol)

Genes: NZ_CP042582_1_4354513_4353545, NZ_CP042582_1_5476135_5476893

Subsystem: FUCDEGRA-NP